Type IV secretion system in Boseaceae bacterium BT-24-1

Genome GCA_025846845.1 (Alphaproteobacteria); 10 of 18 orthologous groups present.

- VirB2, Type IV secretion/DNA transfer system pilin VirB2/TrbC (COG3838): OIU35_13945 (MCV9937451.1, 99 aa)
- VirB3, Type IV secretion system core protein VirB3 (COG3702): OIU35_13940 (MCV9937450.1, 98 aa)
- VirB4, Type IV secretion system ATPase VirB4 (COG3451): OIU35_13935 (MCV9937449.1, 803 aa)
- VirB6, Type IV secretion/DNA transfer system core protein VirB6, VirB6//TrbL family (COG3704): OIU35_13915 (MCV9937445.1, 377 aa)
- VirB8, Type IV secretion/DNA transfer system core protein VirB8 (COG3736): OIU35_13910 (MCV9937444.1, 238 aa)
- VirB9, Type IV secretion/DNA transfer system protein VirB9/TraO/TrbG/CagX (COG3504): OIU35_13905 (MCV9937443.1, 263 aa)
- VirB10, Type IV secretion/DNA transfer system protein VirB10/TraF (COG2948): OIU35_13900 (MCV9937442.1, 448 aa)
- VirB11, Type IV secretion system ATPase VirB11/Archaellum biosynthesis ATPase ArlI/FlaI (COG0630): OIU35_13895 (MCV9937441.1, 352 aa)
- VirD2, Type IV secretion/DNA transfer system DNA endonuclease (relaxase) VirD2 (COG3843): OIU35_13485 (MCV9937366.1, 775 aa)
- VirD4, Type IV secretion/DNA transfer system ATPase VirD4/TraG/TraD (COG3505): OIU35_13890 (MCV9937440.1, 716 aa)
Not found in this genome: VirB1 (COG6031), VirB5 (COG6032), VirB7 (COG6033), VirJ (COG3946), TraF (COG4959), TrbD (COG5268), TrbF (COG3701), TrbL (COG3846)
